MapMan bin: Protein modification > phosphorylation > CMGC protein kinase superfamily > protein kinase (GSK)
Species: Solanum tuberosum
Database: MapMan bin assignment (PLAZA 5.0)
Identifier: 18.4.3.4
Parent bin: Protein modification > phosphorylation > CMGC protein kinase superfamily

Genes assigned to this bin (9):
- LOC102600959 (shaggy-related protein kinase eta)
- LOC102604854 (shaggy-related protein kinase eta-like)
- LOC102578618 (shaggy-related protein kinase epsilon)
- LOC102596476 (shaggy-related protein kinase epsilon)
- PGSC0003DMG400024885
- LOC102577438 (Shaggy-like protein kinase NtK-1)
- LOC102581305 (shaggy-related protein kinase eta-like)
- LOC102586250 (shaggy-related protein kinase epsilon-like)
- LOC102587529 (shaggy-related protein kinase epsilon)
